spermine and spermidine degradation II

Organism: Zea mays M162W
Source: MaizeGDB_E2P2_M162W E2P2 pathway table (computationally predicted pathway/genome database)

Reactions in order:
1. spermine + dioxygen + H2O => N-(3-aminopropyl)-4-aminobutanal + propane-1,3-diamine + hydrogen peroxide (EC 1.5.3.11; RXN-6421)
   enzyme: EC 1.5.3.11, encoded by Zm00033ab009200, Zm00033ab437590
2. N-(3-aminopropyl)-4-aminobutanal => 1-(3-aminopropyl)-pyrrolinium + H2O (RXN-6424; spontaneous)
3. 1-(3-aminopropyl)-pyrrolinium => H+ + 1,5-diazabicyclononane (RXN-6425; spontaneous)
4. spermidine + dioxygen + H2O => propane-1,3-diamine + 4-aminobutanal + hydrogen peroxide (EC 1.5.3.14; RXN-10747)
   no enzyme is linked to this step in the database
5. 4-aminobutanal <=> 1-pyrroline + H2O (EC 2.6.1.82; RXN-6423; spontaneous)

Genes (2): Zm00033ab009200, Zm00033ab437590

Identifier: PWY-6440
Synonyms: polyamine degradation II
Pathway class: Spermine and Spermidine Degradation
Linked pathways: propane-1,3-diamine -> β-alanine biosynthesis I
Expected taxonomic range: Viridiplantae
Expected taxonomic range: Viridiplantae
References: PMID 1366693, 15064377, 16406305, 18583528

Summary (from the reference record of this pathway):
General Background Polyamines are widespread in both prokaryotes and eukaryotes, with spermine, spermidine, and putrescine being the most abundant ones. Polyamines play important roles in cell growth and differentiation, in response to abiotic stress such as potassium deficiency, osmotic shock, drought and salt stress, and in plant-pathogen interactions. In plants, polyamines can be degraded via two routes, the so-called terminal catabolic pathway and the back-conversion pathway. In both cases, H2O2 was produced as a by-product. In the terminal catabolic pathway, plant apoplastic polyamine oxidases (PAOs) oxidize spermine and spermidine to 1,3-diaminopropane, H2O2 and the corresponding aminoaldehydes. These compounds cannot be converted directly to other polyamines. Therefore, this route is referred to as the terminal catabolic pathway [PMID 16406305]. In the back-conversion pathway, polyamines are interconverted. The peroxisome-localized PAOs oxidize spermine to spermidine, and then oxidize spermidine to putrescine [PMID 18583528]. Putrescine can be further degraded by putrescine oxidase (see putrescine degradation IV). About This Pathway The terminal catabolic pathway has only been found in monocots. PAOs involved in this route have been characterized in maize, barley, millet, and oat [PMID 1366693]. The association of these PAOs with cell walls suggested they could play specific roles in apoplastic processes such as cell wall maturation and lignification, wound healing, and cell wall reinforcement during pathogen invasion. 1,3-diaminopropane formed from either spermine or spermidine, is a precursor in β-alanine biosynthesis I.
